Organism: Roseiconus nitratireducens. Proteins placed by automatic annotation (unreviewed entries).

Sub-pathway: N(2)-acetyl-L-ornithine from L-glutamate
Step 1 of 4: amino-acid N-acetyltransferase (EC 2.3.1.1); glutamate N-acetyltransferase (EC 2.3.1.35). Genes: argJ (FYK55_18145, A0A5M6D5A2)
  L-glutamate + acetyl-CoA = N-acetyl-L-glutamate + CoA + H(+) [RHEA:24292]
  N(2)-acetyl-L-ornithine + L-glutamate = N-acetyl-L-glutamate + L-ornithine [RHEA:15349]
Step 2 of 4: acetylglutamate kinase (EC 2.7.2.8). Genes: argB (FYK55_15970, A0A5M6D4N8)
  N-acetyl-L-glutamate + ATP = N-acetyl-L-glutamyl 5-phosphate + ADP [RHEA:14629]
Step 3 of 4: N-acetyl-gamma-glutamyl-phosphate reductase (EC 1.2.1.38). Genes: argC (FYK55_15680, A0A5M6D429)
  N-acetyl-L-glutamate 5-semialdehyde + phosphate + NADP(+) = N-acetyl-L-glutamyl 5-phosphate + NADPH + H(+) [RHEA:21588]

Sub-pathway: carbamoyl phosphate from bicarbonate
Step 1 of 1: carbamoyl-phosphate synthase (glutamine-hydrolyzing) (EC 6.3.5.5). Genes: carA (FYK55_03145, A0A5M6DEV6)
  hydrogencarbonate + L-glutamine + 2 ATP + H2O = carbamoyl phosphate + L-glutamate + 2 ADP + phosphate + 2 H(+) [RHEA:18633]
  L-glutamine + H2O = L-glutamate + NH4(+) [RHEA:15889]
Step 1 of 1: carbamoyl-phosphate synthase (glutamine-hydrolyzing) (EC 6.3.5.5); carbamoyl-phosphate synthase (ammonia) (EC 6.3.4.16). Genes: carB (FYK55_20175, A0A5M6D4M4)
  hydrogencarbonate + L-glutamine + 2 ATP + H2O = carbamoyl phosphate + L-glutamate + 2 ADP + phosphate + 2 H(+) [RHEA:18633]
  hydrogencarbonate + NH4(+) + 2 ATP = carbamoyl phosphate + 2 ADP + phosphate + 2 H(+) [RHEA:18029]

Sub-pathway: L-arginine from L-ornithine and carbamoyl phosphate
Step 2 of 3: argininosuccinate synthase (EC 6.3.4.5). Genes: argG (FYK55_08885, A0A5M6DD95)
  L-citrulline + L-aspartate + ATP = 2-(N(omega)-L-arginino)succinate + AMP + diphosphate + H(+) [RHEA:10932]
Step 3 of 3: argininosuccinate lyase (EC 4.3.2.1). Genes: argH (FYK55_15715, A0A5M6D409)
  2-(N(omega)-L-arginino)succinate = fumarate + L-arginine [RHEA:24020]

Pathway: L-arginine biosynthesis (amino-acid biosynthesis) in Roseiconus nitratireducens.
